alpha-Linolenic acid metabolism - Actinomadura citrea
KEGG pathway acir00592
Organism: Actinomadura citrea (Prokaryotes > Bacteria > Actinomycetota > Actinomadura)
The steps and any description are KEGG's general ones. This genome's genes are matched to them by orthology.
Class: Metabolism > Lipid metabolism

## Reactions
  OPC8-CoA => trans-2-Enoyl-OPC8-CoA. OPC8-CoA + FAD <=> trans-2-Enoyl-OPC8-CoA + FADH2 (R07888, EC 1.3.3.6). Catalysed by acyl-CoA oxidase: OG979_38420.
  3-Oxo-OPC8-CoA => OPC6-CoA. OPC6-CoA + Acetyl-CoA <=> CoA + 3-Oxo-OPC8-CoA (R07891, EC 2.3.1.16). Catalysed by acetyl-CoA acyltransferase: OG979_00545, OG979_07910, OG979_12345, OG979_25760, OG979_26545, OG979_31180, OG979_33115.
  OPC6-CoA => trans-2-Enoyl-OPC6-CoA. OPC6-CoA + FAD <=> trans-2-Enoyl-OPC6-CoA + FADH2 (R07892, EC 1.3.3.6). Catalysed by acyl-CoA oxidase: OG979_38420.
  3-Oxo-OPC6-CoA => OPC4-CoA. OPC4-CoA + Acetyl-CoA <=> CoA + 3-Oxo-OPC6-CoA (R07895, EC 2.3.1.16). Catalysed by acetyl-CoA acyltransferase: OG979_00545, OG979_07910, OG979_12345, OG979_25760, OG979_26545, OG979_31180, OG979_33115.
  OPC4-CoA => trans-2-Enoyl-OPC4-CoA. OPC4-CoA + FAD <=> trans-2-Enoyl-OPC4-CoA + FADH2 (R07896, EC 1.3.3.6). Catalysed by acyl-CoA oxidase: OG979_38420.
  3-Oxo-OPC4-CoA => (+)-7-Isojasmonic acid CoA. (+)-7-Isojasmonic acid CoA + Acetyl-CoA <=> CoA + 3-Oxo-OPC4-CoA (R07899, EC 2.3.1.16). Catalysed by acetyl-CoA acyltransferase: OG979_00545, OG979_07910, OG979_12345, OG979_25760, OG979_26545, OG979_31180, OG979_33115.
